Secondary bile acid biosynthesis - Campylobacter coli RM1875
KEGG pathway ccf00121
Organism: Campylobacter coli RM1875 (Prokaryotes > Bacteria > Campylobacterota > Campylobacter)
Derived from the reference map by orthology, which does not show that the pathway is active here.
Class: Metabolism > Lipid metabolism

The secondary bile acids are derived from the primary bile acids by the enzymatic action of intestinal bacteria through the process of deconjugation and dehydroxylation. The secondary bile acids in humans include deoxycholic acid and lithocholic acid, formed from the 7alpha-dehydroxylation of cholic acid and chenodeoxycholic acid, respectively.

Genes:
* YSQ_05365: 7-alpha-hydroxysteroid dehydrogenase [K00076; EC 1.1.1.159]
